Transport, Outer Membrane in Buttiauxella ferragutiae ATCC 51602
Subsystem of EMBL GEMs Buttiauxella ferragutiae ATCC 51602, a genome-scale metabolic model of Buttiauxella ferragutiae ATCC 51602. It holds 42 reactions and 25 genes.
The model file names no subsystems; reactions are grouped by the subsystem or pathway that their identifiers have in BiGG, VMH, KEGG or MetaCyc, so a group may be only a fragment of its pathway.

1. 1,4-alpha-D-glucan transport via diffusion (extracellular to periplasm) irreversible, EC 2.4.1.161
   1,4-alpha-D-glucan [extracellular space] => 1,4-alpha-D-glucan [periplasm]
   Genes: WP_064541256.1

2. 4-hydroxybenzaldehyde transport via diffusion (extracellular to periplasm)
   4-Hydroxybenzaldehyde [extracellular space] <=> 4-Hydroxybenzaldehyde [periplasm]
   Genes: WP_064542132.1

3. 4-Hydroxybenzoate transport (extracellular)
   4-Hydroxybenzoate [extracellular space] <=> 4-Hydroxybenzoate [periplasm]
   Genes: WP_064542132.1

4. N-acetylneuraminate transport via diffusion (extracellular to periplasm)
   N-Acetylneuraminate [extracellular space] <=> N-Acetylneuraminate [periplasm]
   Genes: WP_064548564.1

5. Adenosine transport via diffusion (extracellular to periplasm)
   Adenosine [extracellular space] <=> Adenosine [periplasm]
   Genes: WP_064549181.1

6. Arsenate transporter (extracellular to periplasm)
   Arsenate [extracellular space] <=> Arsenate [periplasm]
   Genes: WP_064542132.1

7. Benzoate transport via diffusion (extracellular to periplasm)
   Benzoate [extracellular space] <=> Benzoate [periplasm]
   Genes: WP_064542132.1

8. Chloramphenicol transport via TolC system
   Chloramphenicol [periplasm] + H+ [periplasm] => H+ [cytosol] + Chloramphenicol [extracellular space]
   Genes: (WP_064540101.1 and WP_064544534.1 and WP_064549066.1) or (WP_064540101.1 and WP_064545173.1 and WP_064549066.1) or (WP_064540101.1 and WP_064549066.1 and WP_064549068.1)

9. Deoxyadenosine transport via diffusion (extracellular to periplasm)
   Deoxyadenosine [extracellular space] <=> Deoxyadenosine [periplasm]
   Genes: WP_064549181.1

10. Deoxycytidine transport via diffusion (extracellular to periplasm)
   Deoxycytidine [extracellular space] <=> Deoxycytidine [periplasm]
   Genes: WP_064549181.1

11. Fatty acid (dodecanoate) transport via facilitated irreversible diffusion (extracellular to periplasm)
   Dodecanoate (n-C12:0) [extracellular space] => Dodecanoate (n-C12:0) [periplasm]
   Genes: WP_064544706.1 or WP_064548963.1

12. Doxorubicin transport via TolC system
   Doxorubicin [periplasm] + H+ [periplasm] => H+ [cytosol] + Doxorubicin [extracellular space]
   Genes: (WP_064540101.1 and WP_064544534.1 and WP_064549066.1) or (WP_064540101.1 and WP_064545173.1 and WP_064549066.1) or (WP_064540101.1 and WP_064549066.1 and WP_064549068.1)

13. Deoxyuridine transport via diffusion (extracellular to periplasm)
   Deoxyuridine [extracellular space] <=> Deoxyuridine [periplasm]
   Genes: WP_064549181.1

14. Ferric 2,3-dihydroxybenzoylserine transport via ton system (extracellular)
   Ferric 2,3-dihydroxybenzoylserine [extracellular space] + H+ [periplasm] => H+ [cytosol] + Ferric 2,3-dihydroxybenzoylserine [periplasm]
   Genes: (WP_064540055.1 and WP_064540058.1 and WP_064544996.1 and WP_083963403.1) or (WP_064540055.1 and WP_064540058.1 and WP_064547298.1 and WP_083963403.1)

15. Fe-enterobactin transport via ton system (extracellular)
   Fe-enterobactin [extracellular space] + H+ [periplasm] => H+ [cytosol] + Fe-enterobactin [periplasm]
   Genes: WP_064540055.1 and WP_064540058.1 and WP_064549030.1 and WP_083963403.1

16. Ferroxamine transport via ton system (extracellular)
   Ferroxamine [extracellular space] + H+ [periplasm] => H+ [cytosol] + Ferroxamine [periplasm]
   Genes: WP_064539817.1 and WP_064540055.1 and WP_064540058.1 and WP_083963403.1

17. Fusidic acid transport via TolC system
   Fusidic acid [periplasm] + H+ [periplasm] => H+ [cytosol] + Fusidic acid [extracellular space]
   Genes: (WP_064540101.1 and WP_064544534.1 and WP_064549066.1) or (WP_064540101.1 and WP_064545173.1 and WP_064549066.1) or (WP_064540101.1 and WP_064549066.1 and WP_064549068.1)

18. Guanine transport via diffusion (extracellular to periplasm)
   Guanine [extracellular space] <=> Guanine [periplasm]
   Genes: WP_064542132.1 or WP_064549181.1

19. Hexadecanoate transport via facilitated irreversible diffusion (extracellular to periplasm)
   Hexadecanoate (n-C16:0) [extracellular space] => Hexadecanoate (n-C16:0) [periplasm]
   Genes: WP_064544706.1 or WP_064548963.1

20. Hexadecenoate transport via facilitated irreversible diffusion (extracellular to periplasm)
   Hexadecenoate (n-C16:1) [extracellular space] => Hexadecenoate (n-C16:1) [periplasm]
   Genes: WP_064544706.1 or WP_064548963.1

21. 4-hydroxyphenylacetate transport via diffusion (extracellular to periplasm)
   4-Hydroxyphenylacetate [extracellular space] <=> 4-Hydroxyphenylacetate [periplasm]
   Genes: WP_064545444.1 or WP_064546300.1 or WP_064548564.1 or WP_064549218.1 or WP_064549281.1

22. Inosine transport via diffusion (extracellular to periplasm)
   Inosine [extracellular space] <=> Inosine [periplasm]
   Genes: WP_064549181.1

23. Maltohexaose transport via diffusion (extracellular to periplasm) irreversible
   Maltohexaose [extracellular space] => Maltohexaose [periplasm]
   Genes: WP_064541256.1

24. MaltopentaoseMaltotriose transport via diffusion (extracellular to periplasm) irreversible
   Maltopentaose [extracellular space] => Maltopentaose [periplasm]
   Genes: WP_064541256.1

25. MaltoseMaltotriose transport via diffusion (extracellular to periplasm) irreversible
   Maltose [extracellular space] => Maltose [periplasm]
   Genes: WP_064541256.1

26. Maltotriose transport via diffusion (extracellular to periplasm) irreversible
   Maltotriose [extracellular space] => Maltotriose [periplasm]
   Genes: WP_064541256.1

27. MaltotetraoseMaltotriose transport via diffusion (extracellular to periplasm) irreversible
   Maltotetraose [extracellular space] => Maltotetraose [periplasm]
   Genes: WP_064541256.1

28. Minocycline transport via TolC system
   H+ [periplasm] + Minocycline [periplasm] => H+ [cytosol] + Minocycline [extracellular space]
   Genes: (WP_064540101.1 and WP_064544534.1 and WP_064549066.1) or (WP_064540101.1 and WP_064545173.1 and WP_064549066.1) or (WP_064540101.1 and WP_064549066.1 and WP_064549068.1)

29. Nitrogen exchange, diffusion (extra-organism to periplasm)
   Nitrogen [extracellular space] <=> Nitrogen [periplasm]
   Genes: WP_064542132.1

30. Octadecanoate transport via facilitated irreversible diffusion (extracellular to periplasm)
   Octadecanoate (n-C18:0) [extracellular space] => Octadecanoate (n-C18:0) [periplasm]
   Genes: WP_064544706.1 or WP_064548963.1

31. Octadecenoate (n-C18:1) transport via facilitated irreversible diffusion (extracellular to periplasm)
   Octadecenoate (n-C18:1) [extracellular space] => Octadecenoate (n-C18:1) [periplasm]
   Genes: WP_064544706.1 or WP_064548963.1

32. Oxalate:Formate antiporter (extracellular to periplasm)
   Oxalate [extracellular space] <=> Oxalate [periplasm]
   Genes: WP_064542132.1

33. Salmochelin S4 Fe III transport via ton system extracellular
   H+ [periplasm] + Salmochelin-S4-Fe-III [extracellular space] => H+ [cytosol] + Salmochelin-S4-Fe-III [periplasm]
   Genes: (WP_064540055.1 and WP_064540058.1 and WP_064544996.1 and WP_083963403.1) or (WP_064540055.1 and WP_064540058.1 and WP_064549030.1 and WP_083963403.1) or (WP_064541947.1 and WP_064541950.1 and WP_064544787.1 and WP_064549030.1)

34. Toluene  outer membrane porin transport
   Toluene [extracellular space] <=> Toluene [periplasm]
   Genes: WP_064542132.1

35. Tetradecanoate transport via facilitated irreversible diffusion (extracellular to periplasm)
   Tetradecanoate (n-C14:0) [extracellular space] => Tetradecanoate (n-C14:0) [periplasm]
   Genes: WP_064544706.1 or WP_064548963.1

36. Tetradecenoate transport via facilitated irreversible diffusion (extracellular to periplasm)
   Tetradecenoate (n-C14:1) [extracellular space] => Tetradecenoate (n-C14:1) [periplasm]
   Genes: WP_064544706.1 or WP_064548963.1

37. Tetracycline transport via TolC system
   H+ [periplasm] + Tetracycline [periplasm] => H+ [cytosol] + Tetracycline [extracellular space]
   Genes: (WP_064540101.1 and WP_064544534.1 and WP_064549066.1) or (WP_064540101.1 and WP_064545173.1 and WP_064549066.1) or (WP_064540101.1 and WP_064549066.1 and WP_064549068.1)

38. Uridine transport via diffusion (extracellular to periplasm)
   Uridine [extracellular space] <=> Uridine [periplasm]
   Genes: WP_064549181.1

39. Novobiocin transport via diffusion (extracellular to periplasm)
   Novobiocin [extracellular space] <=> Novobiocin [periplasm]
   Genes: none (spontaneous)

40. Novobiocin transport via TolC system
   H+ [periplasm] + Novobiocin [periplasm] => H+ [cytosol] + Novobiocin [extracellular space]
   Genes: (WP_064540101.1 and WP_064544534.1 and WP_064549066.1) or (WP_064540101.1 and WP_064545173.1 and WP_064549066.1) or (WP_064540101.1 and WP_064549066.1 and WP_064549068.1)

41. Rifampin transport via diffusion (extracellular to periplasm)
   Rifampin [extracellular space] <=> Rifampin [periplasm]
   Genes: none (spontaneous)

42. Rifampin transport via TolC system
   H+ [periplasm] + Rifampin [periplasm] => H+ [cytosol] + Rifampin [extracellular space]
   Genes: (WP_064540101.1 and WP_064544534.1 and WP_064549066.1) or (WP_064540101.1 and WP_064545173.1 and WP_064549066.1) or (WP_064540101.1 and WP_064549066.1 and WP_064549068.1)